Organism: Byssothecium circinans. Proteins placed by automatic annotation (unreviewed entries).

Other members. Genes: CC80DRAFT_492735 (A0A6A5TYI7)

Pathway: UMP biosynthesis via salvage pathway (pyrimidine metabolism) in Byssothecium circinans.
